Isopentenyl diphosphate biosynthesis via DXP pathway in Salmonella enterica subsp. arizonae serovar 62:z4,z23:-

Class: Isoprenoid biosynthesis. Proteins placed by automatic annotation (unreviewed entries).

Sub-pathway: isopentenyl diphosphate from 1-deoxy-D-xylulose 5-phosphate
Step 1 of 6: 1-deoxy-D-xylulose-5-phosphate reductoisomerase (EC 1.1.1.267). Genes: dxr (SARI_02782, A9MPI8)
  2-C-methyl-D-erythritol 4-phosphate + NADP(+) = 1-deoxy-D-xylulose 5-phosphate + NADPH + H(+) [RHEA:13717]
